acetaldehyde biosynthesis II

Organism: Solanum tuberosum
Source: PotatoCyc table of 20230103 (computationally predicted pathway/genome database)

Reaction steps:
1. H+ + pyruvate => acetaldehyde + CO2 (EC 4.1.1.1; RXN-6161)
   enzyme: pyruvate decarboxylase, encoded by Soltu.DM.12G001680, Soltu.DM.10G019450, Soltu.DM.10G019440, Soltu.DM.09G008730, Soltu.DM.09G008700, Soltu.DM.06G032430, Soltu.DM.02G016510

Genes (7): Soltu.DM.12G001680, Soltu.DM.10G019450, Soltu.DM.10G019440, Soltu.DM.09G008730, Soltu.DM.09G008700, Soltu.DM.06G032430, Soltu.DM.02G016510

Identifier: PWY-6330
Synonyms: PDH-bypass; ligt-dark transition acetaldehyde biosynthesis
Pathway class: Acetaldehyde Biosynthesis; Phytoalexin Biosynthesis
Expected taxonomic range: Viridiplantae
Expected taxonomic range: Viridiplantae
References: PMID 19698964, 16666209, 16665586, 19538397

Summary (from the reference record of this pathway):
Acetaldehyde is one of the products that are released by plants into the atmosphere. This compound is reactive and of immense interest to atmospheric chemists, who are not able to account for large amounts of biogenic acetaldehyde [PMID 19538397]. Two models that explain the biosynthesis of acetaldehyde have been proposed. According to the model depicted here, which is related to light-dark transition, acetaldehyde is produced as a correction for imbalance in the cytosolic and mitochondrial pyruvate concentrations. This pathway premises on the hypothesis that the acetaldehyde is synthesized in the leaf itself by the action of tissue localized pyruvate decarboxylase, which is usually present in the leaf veins and petioles [PMID 19698964]. This pathway is similar to the (pyruvate dehydrogenase) PDH-bypass pathway for acetaldehyde that has been studied in the context of pollen development.
